Organism: Linum usitatissimum
Source: PlantRegMap
Method: promoter motif matches that lie in conserved elements or pass the FunTFBS conservation filter

Targets with a functional binding site (FunTFBS) (40):
Lus10002733.g, Lus10003249.g, Lus10003603.g, Lus10004177.g, Lus10004889.g, Lus10005321.g, Lus10007262.g, Lus10008601.g, Lus10008602.g, Lus10008605.g, Lus10009755.g, Lus10009902.g, Lus10011301.g, Lus10011302.g, Lus10015237.g, Lus10016786.g, Lus10017128.g, Lus10017341.g, Lus10018476.g, Lus10020664.g, Lus10022076.g, Lus10024356.g, Lus10025152.g, Lus10025814.g, Lus10025844.g,
Lus10028664.g, Lus10029279.g, Lus10031035.g, Lus10033037.g, Lus10033344.g, Lus10034522.g, Lus10035673.g, Lus10037360.g, Lus10037779.g, Lus10038315.g, Lus10039305.g, Lus10039586.g, Lus10039587.g, Lus10040841.g, Lus10042804.g

Regulon: Lus10042200.g targets
